Pantothenate and CoA Biosynthesis (SMP0087385, PW088404)

Organism: Drosophila melanogaster
Category: Metabolic

Summary
Panthothenate (vitamin B5) is the precursor of coenzyme A and is the prosthetic group of acyl carrier protein (ACP). Its name is derived from the Greek pantothen meaning "from everywhere" and small quantities of pantothenic acid are found in nearly every foodstuff. Coenzyme A (CoA) may act as an acyl group carrier to form acetyl-CoA and other related compounds and is used as a way to transport carbon atoms within the cell. CoA is important in energy metabolism for pyruvate to enter TCA cycle as acetyl-CoA, and for α-ketoglutarate to be transformed to succinyl-CoA in the cycle. CoA is also important in the biosynthesis of many important compounds such as fatty acids, cholesterol, and acetylcholine. About 85% of dietary pantothenic acid is as CoA or phosphopentetheine. In the intestinal lumen, these undergo hydrolysis to phosphopantetheine, then pantetheine. Intestinal mucosal cells have high pantetheinase activity and rapidly hydrolyze pantetheine to yield free pantothenic acid. Coenzyme A is synthesized in a five-step process from pantothenate. First, antothenate (Vitamin B5) is phosphorylated to 4'-phosphopantothenate by the enzyme pantothenate kinase, next a cysteine is added to 4'-phosphopantothenate by the enzyme phosphopantothenoylcysteine synthetase to form 4'-phospho-N-pantothenoylcysteine (PPC). In the next step, PPC is decarboxylated to 4'-phosphopantetheine by phosphopantothenoylcysteine decarboxylase. In the fourth step, 4'-phosphopantetheine is adenylylated to form dephospho-CoA by the enzyme phosphopantetheine adenylyl transferase. Finally, dephospho-CoA is phosphorylated using ATP to coenzyme A by the enzyme dephosphocoenzyme A kinase. CoA undergoes dephosphorylation, catalyzed by lysosomal acid phosphatasae to dephospho-CoA, followed by pyrophosphatase action to release 4’-phosphotantetheine and 5’AMP. Red blood cells contain pantothenic acid, pantetheine 4’-phosophate and pantetheine.

Reactions and transport
1. Pantetheine + Water => Cysteamine + Pantothenic acid; enzyme: Vanin-like protein 3 (CG32750); EC 3.5.1.92; in Cell Membrane
2. Adenosine triphosphate + Pantothenic acid => Adenosine diphosphate + D-4'-Phosphopantothenate; enzyme: Pantothenate kinase 1 (fbl); EC 2.7.1.33; in Cytoplasm
3. L-Cysteine + Cytidine triphosphate + D-4'-Phosphopantothenate => Cytidine monophosphate + 4'-Phosphopantothenoylcysteine + Pyrophosphate; enzyme: Phosphopantothenate--cysteine ligase (Ppcs); EC 6.3.2.5; in Cytoplasm
4. 4'-Phosphopantothenoylcysteine => Pantetheine 4'-phosphate + Carbon dioxide; enzyme: Phosphopantothenoylcysteine decarboxylase (Ppcdc); EC 4.1.1.36; in Cytoplasm
5. Pantetheine 4'-phosphate + Adenosine triphosphate => Dephospho-CoA + Pyrophosphate; enzyme: Bifunctional phosphopantetheine adenylyltransferase-Dephospho-CoA kinase (Ppat-Dpck); in Cytoplasm
6. Dephospho-CoA + Adenosine triphosphate => Coenzyme A + Adenosine diphosphate; enzyme: Bifunctional phosphopantetheine adenylyltransferase-Dephospho-CoA kinase (Ppat-Dpck); in Cytoplasm
7. Dephospho-CoA + Water <=> Adenosine monophosphate + Pantetheine 4'-phosphate; enzyme: Ectonucleotide pyrophosphatase/phosphodiesterase family member 1; in Cytoplasm
8. Adenosine triphosphate + Pantetheine => Pantetheine 4'-phosphate + Adenosine diphosphate; enzyme: Pantothenate kinase 1 (fbl); EC 2.7.1.33; in Cytoplasm
9. D-Pantothenoyl-L-cysteine + Adenosine triphosphate => 4'-Phosphopantothenoylcysteine + Adenosine diphosphate; enzyme: Pantothenate kinase 1 (fbl); EC 2.7.1.33; in Cytoplasm

Linked pathways
Cysteine Metabolism (SMP0000013) via L-Cysteine; Intestinal Microflora via D-Pantothenoyl-L-cysteine, Pantothenol

Proteins
LD37882p2 (Ppcdc, Q8MKK3); Phosphopantothenoylcysteine synthetase, isoform A (Ppcs, Q7KN99); Bifunctional phosphopantetheine adenylyltransferase-Dephospho-CoA kinase (Ppat-Dpck, Q9VRP4); AT20009p (fbl, Q8I0S6); Vanin-like protein 3 (CG32750, P83548)

Metabolites
4'-Phosphopantothenoylcysteine; Adenosine diphosphate; Adenosine monophosphate; Adenosine triphosphate; Carbon dioxide; Coenzyme A; Cysteamine; Cytidine monophosphate; Cytidine triphosphate; D-4'-Phosphopantothenate; D-Pantothenoyl-L-cysteine; Dephospho-CoA; L-Cysteine; Pantetheine; Pantetheine 4'-phosphate; Pantothenic acid; Pantothenol; Pyrophosphate; Water